A KEGG organism pathway
Organism: Bradyrhizobium ottawaense (Prokaryotes > Bacteria > Alphaproteobacteria > Bradyrhizobium)
Projected from a reference pathway through KEGG orthologs, so not all of it need apply to this organism.

Reactions:
- Trinitrotoluene => 4-Hydroxylamino-2,6-dinitrotoluene. Trinitrotoluene + 2 NADPH + 2 H+ <=> 4-Hydroxylamino-2,6-dinitrotoluene + 2 NADP+ + H2O (R08014, EC 1.-.-.-). Catalysed by N-ethylmaleimide reductase: CIT37_17210, CIT37_00410, CIT37_23350.
- 2,4-Diamino-6-nitrotoluene <=> 2,4-Diamino-6-hydroxylaminotoluene (R08034, EC 1.12.99.6). Catalysed by hydrogenase large subunit: CIT37_04970; hydrogenase small subunit: CIT37_04975.
- Trinitrotoluene => 4-Hydroxylamino-2,6-dinitrotoluene. Trinitrotoluene + 2 NADH + 2 H+ <=> 4-Hydroxylamino-2,6-dinitrotoluene + 2 NAD+ + H2O (R08017, EC 1.-.-.-). Catalysed by N-ethylmaleimide reductase: CIT37_17210, CIT37_00410, CIT37_23350.
- Trinitrotoluene => 2-Hydroxylamino-4,6-dinitrotoluene. Trinitrotoluene + 2 NADH + 2 H+ <=> 2-Hydroxylamino-4,6-dinitrotoluene + 2 NAD+ + H2O (R08042, EC 1.-.-.-). Catalysed by N-ethylmaleimide reductase: CIT37_17210, CIT37_00410, CIT37_23350.

Compounds on the reference map, across all species:
4-Cresol; (S)-Methylmalonate semialdehyde; 2,4-Dinitrotoluene; 2,4-Diaminotoluene; Trinitrotoluene; 4-Hydroxylamino-2,6-dinitrotoluene; 2-Hydroxylamino-4,6-dinitrotoluene; 4-Amino-2,6-dinitrotoluene; 2-Amino-4,6-dinitrotoluene; 2,4-Diamino-6-nitrotoluene; 2,6-Diamino-4-nitrotoluene; 2-Amino-4-nitrotoluene; 2,4-Diamino-6-hydroxylaminotoluene; 2,4,6-Triaminotoluene; 2,4,6-Trihydroxytoluene; 2,4-Dihydroxylamino-6-nitrotoluene; 4-Amino-2-hydroxylamino-6-nitrotoluene; 4,4',6,6'-Tetranitro-2,2'-azoxytoluene; 2,4',6,6'-Tetranitro-2',4-azoxytoluene; 2,2',6,6'-Tetranitro-4,4'-azoxytoluene; 2-Amino-5-hydroxyl-4-hydroxylamino-6-nitrotoluene; 4-Acetamido-2-amino-6-nitrotoluene; 4-Methyl-5-nitrocatechol; 2-Hydroxy-5-methylquinone; 2,4,5-Trihydroxytoluene; cis,cis-2,4-Dihydroxy-5-methyl-6-oxo-2,4-hexadienoate; 4-Amino-2-nitrotoluene

This pathway is Nitrotoluene degradation - Bradyrhizobium ottawaense.
KEGG pathway bot00633
Class: Metabolism > Xenobiotics biodegradation and metabolism

Related pathways:
- Valine, leucine and isoleucine degradation; Toluene degradation
